Organism: Acer truncatum
Source: MapMan bin assignment (PLAZA 5.0)

ARF-GTPase (9):
Atru.chr11.2049, Atru.chr12.1628, Atru.chr12.1988, Atru.chr3.255, Atru.chr4.2317, Atru.chr5.2580, Atru.chr6.2324, Atru.chr7.2603, Atru.chr7.584

ARF-GTPase guanyl-nucleotide exchange (7):
Atru.BG.16.p, Atru.chr11.1720, Atru.chr5.321, Atru.chr5.3581, Atru.chr7.1325, Atru.chr7.1804, Atru.chr8.325

ARF-GTPase activation (11):
Atru.chr10.1379 Atru.chr10.1992 Atru.chr10.846 Atru.chr11.1216 Atru.chr12.1404 Atru.chr2.1577 Atru.chr2.2822 Atru.chr6.1701 Atru.chr6.1907 Atru.chr8.1945 Atru.chr9.131

MapMan bin: Vesicle trafficking > post-Golgi trafficking > coat protein recruiting
Identifier: 22.3.2
Parent bin: Vesicle trafficking > post-Golgi trafficking
Child terms with annotated genes: Vesicle trafficking > post-Golgi trafficking > coat protein recruiting > ARF-GTPase (9); Vesicle trafficking > post-Golgi trafficking > coat protein recruiting > ARF-GTPase guanyl-nucleotide exchange (7); Vesicle trafficking > post-Golgi trafficking > coat protein recruiting > ARF-GTPase activation (11)
